RNA polymerase - Rhodophyticola porphyridii
KEGG pathway rpoh03020
Organism: Rhodophyticola porphyridii (Prokaryotes > Bacteria > Alphaproteobacteria > Rhodophyticola)
Derived from the reference map by orthology, which does not show that the pathway is active here.
Only part of this genome's gene assignments is listed here.
Class: Genetic Information Processing > Transcription

Genes:
  rpoC (ABWH90_00750): DNA-directed RNA polymerase subunit beta' [K03046; EC 2.7.7.6]
  rpoZ (ABWH90_00480): DNA-directed RNA polymerase subunit omega [K03060; EC 2.7.7.6]
